Entner-Doudoroff pathway in Sulfitobacter alexandrii

Class: Carbohydrate metabolism. Proteins placed by automatic annotation (unreviewed entries).

Member: phosphogluconate dehydratase (EC 4.2.1.12). Genes: edd (BOO69_14565, A0A1J0WMU7)
  6-phospho-D-gluconate = 2-dehydro-3-deoxy-6-phospho-D-gluconate + H2O [RHEA:17277]
